Pyruvate metabolism in Sphingomonas sanxanigenens DSM 19645 NX02
Subsystem of EMBL GEMs Sphingomonas sanxanigenens DSM 19645 NX02, a genome-scale metabolic model of Sphingomonas sanxanigenens DSM 19645 NX02. It holds 11 reactions and 19 genes.
The model file names no subsystems; reactions are grouped by the subsystem or pathway that their identifiers have in BiGG, VMH, KEGG or MetaCyc, so a group may be only a fragment of its pathway.

- Acetate + ATP ⇌ Acetyl phosphate + ADP in the cytosol. Acetate kinase (EC 2.7.2.15), encoded by WP_025290577.1 or WP_025290627.1 or WP_025291824.1 or WP_047100350.1.
- Acetyl-CoA + Phosphate ⇌ Acetyl phosphate + CoA in the cytosol. Phosphotransacetylase (EC 2.3.1.8), encoded by WP_025290628.1.
- Acetate + ATP + CoA → Acetyl-CoA + AMP + Diphosphate in the cytosol. Acetyl-CoA synthetase (EC 6.2.1.1), encoded by WP_025292080.1.
- Acetaldehyde + CoA + NAD+ ⇌ Acetyl-CoA + H+ + NADH in the cytosol. Acetaldehyde dehydrogenase (acetylating) (EC 1.2.1.10), encoded by WP_025292448.1 or WP_039996673.1.
- Acetate + Succinyl-CoA ⇌ Acetyl-CoA + Succinate in the cytosol. Succinyl-CoA:acetate CoA transferase (EC 2.8.3.18), encoded by WP_025292246.1.
- Acetol + H+ + NADPH → (S)-Propane-1,2-diol + NADP+ in the cytosol. Aldose reductase (acetol), no gene assigned.
- Reduced glutathione + D-Lactaldehyde + NAD+ ⇌ H+ + (R)-S-Lactoylglutathione + NADH in the cytosol. D-Lactaldehyde NAD+ oxidoreductase (glutathione-formylating), encoded by WP_025290466.1 or WP_025290545.1 or WP_025293430.1.
- D-Lactate + NAD+ ⇌ H+ + NADH + Pyruvate in the cytosol. D-lactate dehydrogenase (EC 1.1.1.28), encoded by WP_025291779.1 or WP_025293321.1.
- H+ + Oxaloacetate → CO2 + Pyruvate in the cytosol. Oxaloacetate decarboxylase (EC 4.1.1.3), encoded by WP_025290725.1.
- Acetaldehyde + H+ + NADH → Ethanol + NAD+ in the cytosol. Alcohol dehydrogenase  reverse rxn  acetaldehyde   ethanol (EC 1.1.1.71), encoded by WP_025291845.1 or WP_037475973.1.
- Ethanol + NAD+ ⇌ Acetaldehyde + H+ + NADH in the cytosol. Alcohol dehydrogenase (ethanol) (EC 1.1.1.71), encoded by WP_004212676.1 or WP_025290466.1 or WP_025291845.1 or WP_037475973.1 or WP_047100370.1.

Genes: WP_025292448.1, WP_039996673.1, WP_025290577.1, WP_025290627.1, WP_025291824.1, WP_047100350.1, WP_025292080.1, WP_025291845.1, WP_037475973.1, WP_004212676.1, WP_025290466.1, WP_047100370.1, WP_025290545.1, WP_025293430.1, WP_025291779.1, WP_025293321.1, WP_025290725.1, WP_025290628.1, WP_025292246.1